Oxidoreductases: acting on the aldehyde or oxo group of donors (EC 1.2) in the metabolic network seed_Seed189518_1 of Leptospira interrogans serogroup Icterohaemorrhagiae serovar Lai (strain 56601)

- D-Glyceraldehyde:NAD+ oxidoreductase (rxn01286): (R)-glycerate + NADH + 2 H(+) <=> NAD(+) + D-glyceraldehyde + H2O [cytoplasm]. Genes: peg.869. EC 1.2.1.3
- pyruvate:thiamin diphosphate acetaldehydetransferase (decarboxylating) (rxn00011): H(+) + pyruvate + thiamine diphosphate => CO2 + 2-(1-hydroxyethyl)thiamine diphosphate [cytoplasm]. Genes: (peg.2009 and peg.2010) or (peg.2569 and peg.2570) or (peg.863 and peg.864). EC 1.2.4.1, 2.2.1.6, 4.1.1.1
- R00621 (rxn00441): 2-oxoglutarate + 5 H(+) + thiamine diphosphate => CO2 + 3-carboxy-1-hydroxypropylthiamine diphosphate [cytoplasm]. Genes: peg.1224. EC 1.2.4.2
- L-glutamate-semialdehyde: NADP+ oxidoreductase(L-glutamyl-tRNA(Glu)-forming) (rxn06591): NADP(+) + (S)-4-amino-5-oxopentanoate + a tRNAglu <=> NADPH + L-Glutamyl-tRNA-Glu [cytoplasm]. Genes: peg.4370. EC 1.2.1.70
- R03270 (rxn02342): (R)-lipoamide + 2-(1-hydroxyethyl)thiamine diphosphate <=> thiamine diphosphate + (R)-S(6)-acetyldihydrolipoamide [cytoplasm]. Genes: peg.2009 and peg.2010. EC 1.2.4.1
- R03316 (rxn02376): (R)-lipoamide + 3-carboxy-1-hydroxypropylthiamine diphosphate <=> S-succinyl-dihydrolipoamide + 4 H(+) + thiamine diphosphate [cytoplasm]. Genes: peg.1224. EC 1.2.4.2
- (S)-2-Amino-6-oxohexanoate hydro-lyase (spontaneous) (rxn01664): (S)-2-amino-6-oxohexanoate => H(+) + L-1-piperideine-6-carboxylate + H2O [cytoplasm]. EC 1.2.1.31, 1.4.1.18
- Imidazole acetaldehyde:NAD+ oxidoreductase (rxn02853): NADH + 2 H(+) + imidazole-4-acetate <=> NAD(+) + imidazole-4-acetaldehyde + H2O [cytoplasm]. Genes: peg.869. EC 1.2.1.3
- D-glyceraldehyde-3-phosphate:NAD+ oxidoreductase (phosphorylating) (rxn00781): (2R)-3-phospho-glyceroyl phosphate + NADH + H(+) => NAD(+) + D-glyceraldehyde 3-phosphate + phosphate [cytoplasm]. Genes: peg.1704. EC 1.2.1.12, 1.2.1.59
- 4-Aminobutyraldehyde:NAD+ oxidoreductase (rxn01459): NADP(+) + 4-aminobutanal + H2O <=> NADPH + 4-aminobutanoate + 2 H(+) [cytoplasm]. Genes: peg.869. EC 1.2.1.19, 1.2.1.3
- 4-aminobutanal:NAD+ 1-oxidoreductase (rxn01851): NADH + 4-aminobutanoate + 2 H(+) <=> NAD(+) + 4-aminobutanal + H2O [cytoplasm]. Genes: peg.869. EC 1.2.1.19, 1.2.1.3
- N-acetyl-L-glutamate-5-semialdehyde:NADP+ 5-oxidoreductase (phosphrylating) (rxn02465): NADPH + N-acetyl-L-glutamyl 5-phosphate + H(+) => N-acetyl-L-glutamate 5-semialdehyde + NADP(+) + phosphate [cytoplasm]. Genes: peg.2178. EC 1.2.1.38
- Acetaldehyde:NAD+ oxidoreductase (rxn00506): NADH + 2 H(+) + acetate <=> NAD(+) + acetaldehyde + H2O [cytoplasm]. Genes: peg.869. EC 1.2.1.3, 1.2.1.19, 1.2.1.36, 1.2.1.5
- L-Aspartate-4-semialdehyde:NADP+ oxidoreductase (phosphorylating) (rxn01643): 4-phospho-L-aspartate + NADPH + H(+) => NADP(+) + L-aspartate 4-semialdehyde + phosphate [cytoplasm]. Genes: peg.4715. EC 1.2.1.11
- D-erythrose 4-phosphate:NAD+ oxidoreductase (rxn01331): NADH + 4-phospho-D-erythronate + 2 H(+) <=> NAD(+) + D-erythrose 4-phosphate + H2O [cytoplasm]. Genes: peg.1704. EC 1.2.1.72
- L-glutamate-5-semialdehyde:NADP+ 5-oxidoreductase (phosphorylating) (rxn02373): L-glutamyl 5-phosphate + NADPH + H(+) => L-glutamate 5-semialdehyde + NADP(+) + phosphate [cytoplasm]. Genes: peg.854. EC 1.2.1.41
